Organism: Oryza sativa ssp. indica
Source: MapMan bin assignment (PLAZA 5.0)

Genes assigned to this bin (1):
- OsR498G0306919300.01

MapMan bin: Carbohydrate metabolism > sucrose metabolism > biosynthesis > cytosolic phosphoglucomutase
Identifier: 3.1.2.5
Parent bin: Carbohydrate metabolism > sucrose metabolism > biosynthesis
